# N-Glycan biosynthesis - Nothoprocta perdicaria (Chilean tinamou)
KEGG pathway npd00510
Organism: Nothoprocta perdicaria (Chilean tinamou) (Eukaryotes > Animals > Birds > Palaeognathae)
Derived from the reference map by orthology, which does not show that the pathway is active here.
Class: Metabolism > Glycan biosynthesis and metabolism

N-glycans or asparagine-linked glycans are major constituents of glycoproteins in eukaryotes. N-glycans are covalently attached to asparagine with the consensus sequence of Asn-X-Ser/Thr by an N-glycosidic bond, GlcNAc b1- Asn. Biosynthesis of N-glycans begins on the cytoplasmic face of the ER membrane with the transferase reaction of UDP-GlcNAc and the lipid-like precursor P-Dol (dolichol phosphate) to generate GlcNAc a1- PP-Dol. After sequential addition of monosaccharides by ALG glycosyltransferases, the N-glycan precursor is attached by the OST (oligosaccharyltransferase) complex to the polypeptide chain that is being synthesized and translocated through the ER membrane. The protein-bound N-glycan precursor is subsequently trimmed, extended, and modified in the ER and Golgi by a complex series of reactions catalyzed by membrane-bound glycosidases and glycosyltransferases. N-glycans thus synthesized are classified into three types: high-mannose type, complex type, and hybrid type. Defects in N-glycan biosynthesis lead to a variety of human diseases known as congenital disorders of glycosylation.

[N-glycan biosynthesis, complex type (module M00075, complete in this genome)]
Step 1: (GlcNAc)3 (Man)5 (Asn)1 => (GlcNAc)3 (Man)3 (Asn)1. G00013 + 2 H2O <=> G00014 + 2 alpha-D-Mannose (R05984, EC 3.2.1.114). Catalysed by alpha-mannosidase II: MAN2A2 (112948334), MAN2A1 (112951728).
Step 2: (GlcNAc)3 (Man)3 (Asn)1 => (GlcNAc)4 (Man)3 (Asn)1. UDP-N-acetyl-D-glucosamine + G00014 <=> UDP + G00015 (R05985, EC 2.4.1.143). Catalysed by alpha-1,6-mannosyl-glycoprotein beta-1,2-N-acetylglucosaminyltransferase: MGAT2 (112957766).
Step 3: (GlcNAc)4 (Man)3 (Asn)1 => (GlcNAc)5 (Man)3 (Asn)1. UDP-N-acetyl-D-glucosamine + G00015 <=> UDP + G00019 (R05986, EC 2.4.1.144). Catalysed by beta-1,4-mannosyl-glycoprotein beta-1,4-N-acetylglucosaminyltransferase: MGAT3 (112946460).
Step 4: From the product of step 2: (GlcNAc)4 (Man)3 (Asn)1 => (GlcNAc)5 (Man)3 (Asn)1. UDP-N-acetyl-D-glucosamine + G00015 <=> UDP + G00020 (R05987, EC 2.4.1.145). Catalysed by alpha-1,3-mannosylglycoprotein beta-1,4-N-acetylglucosaminyltransferase A/B: MGAT4A (112944232), MGAT4D (112950138), MGAT4B (112954366).
Step 5: (GlcNAc)5 (Man)3 (Asn)1 => (GlcNAc)6 (Man)3 (Asn)1. UDP-N-acetyl-D-glucosamine + G00020 <=> UDP + G00021 (R05991, EC 2.4.1.155). Catalysed by alpha-1,3(6)-mannosylglycoprotein beta-1,6-N-acetyl-glucosaminyltransferase: MGAT5 (112948582); mannosyl alpha-1,6-glycoprotein beta-1,6-N-acetyl-glucosaminyltransferase, isozyme B: MGAT5B (112957707).
Step 6: (GlcNAc)6 (Man)3 (Asn)1 => (GlcNAc)7 (Man)3 (Asn)1. UDP-N-acetyl-D-glucosamine + G00021 <=> UDP + G00022 (R05992, EC 2.4.1.201). Catalysed by alpha-1,3-mannosylglycoprotein beta-1,4-N-acetylglucosaminyltransferase C: MGAT4C (112956234), 112959176.
Step 7: From the product of step 2: (GlcNAc)4 (Man)3 (Asn)1 => Core fucose. GDP-L-fucose + G00015 <=> GDP + Core fucose (R05988, EC 2.4.1.68). Catalysed by glycoprotein 6-alpha-L-fucosyltransferase: FUT8 (112943828).
Step 8: Core fucose => (Gal)2 (GlcNAc)4 (LFuc)1 (Man)3 (Asn)1. 2 UDP-D-galactose + Core fucose <=> 2 UDP + G00017 (R05989, EC 2.4.1.38). Catalysed by beta-1,4-galactosyltransferase 1: B4GALT1 (112948927); beta-1,4-galactosyltransferase 2: B4GALT2 (112942436); beta-1,4-galactosyltransferase 3: B4GALT3 (112950642), 112951789.
Step 9: (Gal)2 (GlcNAc)4 (LFuc)1 (Man)3 (Asn)1 => DS 3. 2 CMP-N-acetylneuraminate + G00017 <=> 2 CMP + DS 3 (R05990, EC 2.4.3.1). Catalysed by beta-galactoside alpha-2,6-sialyltransferase (sialyltransferase 1): ST6GAL1 (112946787).

[N-glycan precursor biosynthesis (module M00055, partly present)]
Step 1: Dolichyl phosphate => N-Acetyl-D-glucosaminyldiphosphodolichol. UDP-N-acetyl-alpha-D-glucosamine + Dolichyl phosphate <=> UMP + N-Acetyl-D-glucosaminyldiphosphodolichol (R05969, EC 2.7.8.15). Catalysed by UDP-N-acetylglucosamine--dolichyl-phosphate N-acetylglucosaminephosphotransferase: DPAGT1 (112948066).
Step 2: N-Acetyl-D-glucosaminyldiphosphodolichol => N,N'-Chitobiosyldiphosphodolichol. UDP-N-acetyl-D-glucosamine + N-Acetyl-D-glucosaminyldiphosphodolichol <=> UDP + N,N'-Chitobiosyldiphosphodolichol (R05970, EC 2.4.1.141). Catalysed by beta-1,4-N-acetylglucosaminyltransferase: ALG13 (112951777).
Step 3: N,N'-Chitobiosyldiphosphodolichol => (GlcNAc)2 (Man)1 (PP-Dol)1. GDP-D-mannose + N,N'-Chitobiosyldiphosphodolichol <=> GDP + G00003 (R05972, EC 2.4.1.142). Catalysed by beta-1,4-mannosyltransferase: ALG1 (112955678).
Step 4: (GlcNAc)2 (Man)1 (PP-Dol)1 => (GlcNAc)2 (Man)2 (PP-Dol)1. GDP-D-mannose + G00003 <=> GDP + G00004 (R05973, EC 2.4.1.132). Catalysed by alpha-1,3/alpha-1,6-mannosyltransferase: ALG2 (112951470).
Step 5: (GlcNAc)2 (Man)2 (PP-Dol)1 => (GlcNAc)2 (Man)3 (PP-Dol)1. GDP-D-mannose + G00004 <=> GDP + G00005 (R06238, EC 2.4.1.257). Catalysed by alpha-1,3/alpha-1,6-mannosyltransferase: ALG2.
Step 6: (GlcNAc)2 (Man)3 (PP-Dol)1 => (GlcNAc)2 (Man)4 (PP-Dol)1. G00005 + GDP-D-mannose <=> G10526 + GDP (R06127, EC 2.4.1.131). Catalysed by alpha-1,2-mannosyltransferase: ALG11 (112959300).
Step 7: (GlcNAc)2 (Man)4 (PP-Dol)1 => (GlcNAc)2 (Man)5 (PP-Dol)1. G10526 + GDP-D-mannose <=> G00006 + GDP (R06128, EC 2.4.1.131). Catalysed by alpha-1,2-mannosyltransferase: ALG11.
Step 8: (GlcNAc)2 (Man)5 (PP-Dol)1 => (GlcNAc)2 (Man)6 (PP-Dol)1. Dolichyl phosphate D-mannose + G00006 <=> Dolichyl phosphate + G10595 (R06258, EC 2.4.1.258). Catalysed by alpha-1,3-mannosyltransferase: ALG3 (112952394).
Step 9: (GlcNAc)2 (Man)6 (PP-Dol)1 => (GlcNAc)2 (Man)7 (PP-Dol)1. Dolichyl phosphate D-mannose + G10595 <=> Dolichyl phosphate + G10596 (R06259, EC 2.4.1.259). Catalysed by alpha-1,2-mannosyltransferase: ALG9 (112948713).
Step 10: (GlcNAc)2 (Man)7 (PP-Dol)1 => (GlcNAc)2 (Man)8 (PP-Dol)1. Dolichyl phosphate D-mannose + G10596 <=> Dolichyl phosphate + G10597 (R06260, EC 2.4.1.260). Catalysed by alpha-1,6-mannosyltransferase: ALG12 (112959725).
Step 11: (GlcNAc)2 (Man)8 (PP-Dol)1 => (GlcNAc)2 (Man)9 (PP-Dol)1. Dolichyl phosphate D-mannose + G10597 <=> Dolichyl phosphate + G00007 (R06261, EC 2.4.1.261). Catalysed by alpha-1,2-mannosyltransferase: ALG9.
Step 12: From the substrate of step 1: Dolichyl phosphate => Dolichyl beta-D-glucosyl phosphate. UDP-glucose + Dolichyl phosphate <=> UDP + Dolichyl beta-D-glucosyl phosphate (R01005, EC 2.4.1.117). Catalysed by dolichyl-phosphate beta-glucosyltransferase: ALG5 (112942880).
Step 13: Dolichyl beta-D-glucosyl phosphate + (GlcNAc)2 (Man)9 (PP-Dol)1 => (Glc)1 (GlcNAc)2 (Man)9 (PP-Dol)1. Dolichyl D-glucosyl phosphate + G00007 <=> Dolichyl phosphate + G10598 (R06262, EC 2.4.1.267). Catalysed by alpha-1,3-glucosyltransferase: ALG6 (112945546).
Step 14: (Glc)1 (GlcNAc)2 (Man)9 (PP-Dol)1 => (Glc)2 (GlcNAc)2 (Man)9 (PP-Dol)1. Dolichyl D-glucosyl phosphate + G10598 <=> Dolichyl phosphate + G10599 (R06263, EC 2.4.1.265). Catalysed by alpha-1,3-glucosyltransferase: ALG8 (112943389).
Step 15: (Glc)2 (GlcNAc)2 (Man)9 (PP-Dol)1 => (Glc)3 (GlcNAc)2 (Man)9 (PP-Dol)1. Dolichyl D-glucosyl phosphate + G10599 <=> Dolichyl phosphate + G00008 (R06264, EC 2.4.1.256). Catalysed by alpha-1,2-glucosyltransferase: 112953316.

[N-glycan precursor trimming (module M00073, partly present)]
Step 1: (Glc)3 (GlcNAc)2 (Man)9 (Asn)1 => (Glc)2 (GlcNAc)2 (Man)9 (Asn)1. H2O + G00009 <=> beta-D-Glucose + G00171 (R05979, EC 3.2.1.106). Catalysed by mannosyl-oligosaccharide glucosidase: MOGS (112954025).
Step 2: (Glc)2 (GlcNAc)2 (Man)9 (Asn)1 => (Glc)1 (GlcNAc)2 (Man)9 (Asn)1. Reaction R05980. No gene is listed for this step.
Step 3: (Glc)1 (GlcNAc)2 (Man)9 (Asn)1 => (GlcNAc)2 (Man)9 (Asn)1. Reaction R05981. No gene is listed for this step.
Step 4: (GlcNAc)2 (Man)9 (Asn)1 => (GlcNAc)2 (Man)8 (Asn)1. H2O + G00011 <=> D-Mannose + G10694 (R06722, EC 3.2.1.209). Catalysed by endoplasmic reticulum Man9GlcNAc2 1,2-alpha-mannosidase: MAN1B1 (112955862).
Step 5: (GlcNAc)2 (Man)8 (Asn)1 => (GlcNAc)2 (Man)5 (Asn)1. G10694 + 3 H2O <=> G00012 + 3 D-Mannose (R12479, EC 3.2.1.113). Catalysed by mannosyl-oligosaccharide alpha-1,2-mannosidase: MAN1C1 (112950742), MAN1A1 (112951548), MAN1A2 (112960120).

[Further reactions]
* (Glc)3 (GlcNAc)2 (Man)9 (PP-Dol)1 + Protein asparagine => Dolichyl diphosphate + (Glc)3 (GlcNAc)2 (Man)9 (Asn)1. Protein asparagine + G00008 <=> Dolichyl diphosphate + G00009 (R05976, EC 2.4.99.18). Catalysed by dolichyl-diphosphooligosaccharide---protein glycosyltransferase: STT3A (112951987), STT3B (112952600); dolichyl-diphosphooligosaccharide---protein glycosyltransferase subunit 1 (ribophorin I): RPN1 (112958595); dolichyl-diphosphooligosaccharide---protein glycosyltransferase subunit 2 (ribophorin II): RPN2 (112949600); dolichyl-diphosphooligosaccharide---protein glycosyltransferase subunit DAD1/OST2: DAD1 (112958508); dolichyl-diphosphooligosaccharide---protein glycosyltransferase subunit DDOST/WBP1: DDOST (112957400); dolichyl-diphosphooligosaccharide---protein glycosyltransferase subunit MAGT1/TUSC3: TUSC3 (112942564), MAGT1 (112947113); oligosaccharyltransferase complex subunit OSTC: OSTC (112957290); transmembrane protein 258: TMEM258 (112952720); dolichyl-diphosphooligosaccharide--protein glycosyltransferase subunit KCP2: KRTCAP2 (112952975).
* Dolichol => Dolichyl phosphate. CTP + Dolichol <=> CDP + Dolichyl phosphate (R01018, EC 2.7.1.108). Catalysed by dolichol kinase: DOLK (112956087).
* GDP-mannose + Dolichyl phosphate => Dolichyl phosphate D-mannose. GDP-mannose + Dolichyl phosphate <=> GDP + Dolichyl phosphate D-mannose (R01009, EC 2.4.1.83). Catalysed by dolichol-phosphate mannosyltransferase: DPM1 (112949524); dolichol phosphate-mannose biosynthesis regulatory protein: DPM2 (112956096).
* Dolichyl diphosphate => Dolichyl phosphate. Dolichyl diphosphate + H2O <=> Dolichyl phosphate + Orthophosphate (R01004, EC 3.6.1.43). Catalysed by dolichyldiphosphatase: DOLPP1 (112955962).
* Polyprenol => Dolichol. Dolichol + NADP+ <=> Polyprenol + NADPH + H+ (R12299, EC 1.3.1.94). Catalysed by 3-oxo-5-alpha-steroid 4-dehydrogenase 3 / polyprenol reductase: SRD5A3 (112942655).
* Polyprenol => ditrans,polycis-Polyprenal. Polyprenol + NAD+ <=> ditrans,polycis-Polyprenal + NADH + H+ (R13402, EC 1.1.1.441). Catalysed by polyprenol dehydrogenase [NAD(P)H]: DHRSX (112944033).
* ditrans,polycis-Polyprenal => Dolichal. Dolichal + NADP+ <=> ditrans,polycis-Polyprenal + NADPH + H+ (R13444, EC 1.3.1.94). Catalysed by 3-oxo-5-alpha-steroid 4-dehydrogenase 3 / polyprenol reductase: SRD5A3.
* Dolichal => Dolichol. Dolichol + NADP+ <=> Dolichal + NADPH + H+ (R13403, EC 1.1.1.441). Catalysed by polyprenol dehydrogenase [NAD(P)H]: DHRSX.

[Interactions and regulation (reference wiring, genes placed by orthology)]
* MAN1B1 is linked to MAN1C1/MAN1A1/MAN1A2 (relation type not given).

[Other genes on the map]
* ST6GAL2 (112943323): beta-galactoside alpha-2,6-sialyltransferase 2 [K00779; EC 2.4.3.1]

[Modules complete in this genome]
* N-glycosylation by oligosaccharyltransferase (M00072)
* N-glycan biosynthesis, complex type (M00075)
